Ggact
Organism: Mus musculus (translated from human by orthology)
Evidence: text mining, prediction, high-throughput screens or automatic expansion of pathway diagrams; not curated as such by hand
Identifier: Q923B0
Protein name: Gamma-glutamylaminecyclotransferase

Text-mined or predicted regulation:
- Transcription factors without a cited paper, each regulates transcription of Ggact: Cebpa, Egr1, Ets1, Foxa1, Hnf4a, Stat1, Tfap2c [PAZAR, DoRothEA confidence D]; Ctcf [HOCOMOCO, JASPAR, PAZAR, DoRothEA confidence C]